A KEGG organism pathway
Organism: Pseudomonas solani Sm006 (Prokaryotes > Bacteria > other Gammaproteobacteria > Pseudomonas)
The steps and any description are KEGG's general ones. This genome's genes are matched to them by orthology.

[Reactions]
  Geranoyl-CoA => 3-(4-Methylpent-3-en-1-yl)pent-2-enedioyl-CoA. ATP + Geranoyl-CoA + HCO3- <=> ADP + Orthophosphate + 3-(4-Methylpent-3-en-1-yl)pent-2-enedioyl-CoA (R03494, EC 6.4.1.5). Catalysed by geranyl-CoA carboxylase alpha subunit: atuF (PSm6_39700); geranyl-CoA carboxylase beta subunit: atuC (PSm6_39730).
  3-(4-Methylpent-3-en-1-yl)pent-2-enedioyl-CoA => 3-Hydroxy-3-(4-methylpent-3-en-1-yl)glutaryl-CoA. 3-Hydroxy-3-(4-methylpent-3-en-1-yl)glutaryl-CoA <=> 3-(4-Methylpent-3-en-1-yl)pent-2-enedioyl-CoA + H2O (R03493, EC 4.2.1.57). Catalysed by isohexenylglutaconyl-CoA hydratase: atuE (PSm6_39710).
  3-Hydroxy-3-(4-methylpent-3-en-1-yl)glutaryl-CoA => 7-Methyl-3-oxo-6-octenoyl-CoA. 3-Hydroxy-3-(4-methylpent-3-en-1-yl)glutaryl-CoA <=> 7-Methyl-3-oxo-6-octenoyl-CoA + Acetate (R08090, EC 4.1.3.4). Catalysed by hydroxymethylglutaryl-CoA lyase: liuE (PSm6_44970).
  7-Methyl-3-oxo-6-octenoyl-CoA => 5-Methylhex-4-enoyl-CoA. 7-Methyl-3-oxo-6-octenoyl-CoA + CoA <=> 5-Methylhex-4-enoyl-CoA + Acetyl-CoA (R08091, EC 2.3.1.16). Catalysed by acetyl-CoA acyltransferase: PSm6_04040, fadA (PSm6_38850), PSm6_43360.
  (2E)-5-Methylhexa-2,4-dienoyl-CoA => 3-Hydroxy-5-methylhex-4-enoyl-CoA. (2E)-5-Methylhexa-2,4-dienoyl-CoA + H2O <=> 3-Hydroxy-5-methylhex-4-enoyl-CoA (R08093, EC 4.2.1.17). Catalysed by enoyl-CoA hydratase: PSm6_34800, paaF (PSm6_50370); 3-hydroxyacyl-CoA dehydrogenase / enoyl-CoA hydratase / 3-hydroxybutyryl-CoA epimerase: PSm6_59350; 3-hydroxyacyl-CoA dehydrogenase / enoyl-CoA hydratase / 3-hydroxybutyryl-CoA epimerase / enoyl-CoA isomerase: fadB (PSm6_38840).
  3-Hydroxy-5-methylhex-4-enoyl-CoA => 5-Methyl-3-oxo-4-hexenoyl-CoA. 3-Hydroxy-5-methylhex-4-enoyl-CoA + NAD+ <=> 5-Methyl-3-oxo-4-hexenoyl-CoA + NADH + H+ (R08094, EC 1.1.1.35). Catalysed by 3-hydroxyacyl-CoA dehydrogenase / enoyl-CoA hydratase / 3-hydroxybutyryl-CoA epimerase: PSm6_59350; 3-hydroxyacyl-CoA dehydrogenase / enoyl-CoA hydratase / 3-hydroxybutyryl-CoA epimerase / enoyl-CoA isomerase: fadB.
  5-Methyl-3-oxo-4-hexenoyl-CoA => 3-Methylcrotonyl-CoA. 5-Methyl-3-oxo-4-hexenoyl-CoA + CoA <=> 3-Methylcrotonyl-CoA + Acetyl-CoA (R08095, EC 2.3.1.16). Catalysed by acetyl-CoA acyltransferase: PSm6_04040, fadA, PSm6_43360.
  cis-2-Methyl-5-isopropylhexa-2,5-dienoyl-CoA => 3-Hydroxy-2,6-dimethyl-5-methylene-heptanoyl-CoA. cis-2-Methyl-5-isopropylhexa-2,5-dienoyl-CoA + H2O <=> 3-Hydroxy-2,6-dimethyl-5-methylene-heptanoyl-CoA (R06411, EC 4.2.1.17). Catalysed by enoyl-CoA hydratase: PSm6_34800, paaF; 3-hydroxyacyl-CoA dehydrogenase / enoyl-CoA hydratase / 3-hydroxybutyryl-CoA epimerase: PSm6_59350; 3-hydroxyacyl-CoA dehydrogenase / enoyl-CoA hydratase / 3-hydroxybutyryl-CoA epimerase / enoyl-CoA isomerase: fadB.
  trans-2-Methyl-5-isopropylhexa-2,5-dienoyl-CoA => 3-Hydroxy-2,6-dimethyl-5-methylene-heptanoyl-CoA. trans-2-Methyl-5-isopropylhexa-2,5-dienoyl-CoA + H2O <=> 3-Hydroxy-2,6-dimethyl-5-methylene-heptanoyl-CoA (R06412, EC 4.2.1.17). Catalysed by enoyl-CoA hydratase: PSm6_34800, paaF; 3-hydroxyacyl-CoA dehydrogenase / enoyl-CoA hydratase / 3-hydroxybutyryl-CoA epimerase: PSm6_59350; 3-hydroxyacyl-CoA dehydrogenase / enoyl-CoA hydratase / 3-hydroxybutyryl-CoA epimerase / enoyl-CoA isomerase: fadB.
  Links (R)-(+)-Citronellal and Citronellate. (R)-(+)-Citronellal + NAD+ + H2O <=> Citronellate + NADH + H+ (R08087, EC 1.2.1.-). Catalysed by citronellol/citronellal dehydrogenase: atuB (PSm6_39740); citronellol/citronellal dehydrogenase: atuG (PSm6_39690).
  Citronellate => Citronellyl-CoA. Citronellate + CoA + ATP <=> Citronellyl-CoA + AMP + Diphosphate (R08088, EC 6.2.1.-). Catalysed by citronellyl-CoA synthetase: atuH (PSm6_39680).
  Citronellyl-CoA => Geranoyl-CoA. Citronellyl-CoA + Acceptor <=> Geranoyl-CoA + Reduced acceptor (R08089, EC 1.3.99.-). Catalysed by citronellyl-CoA dehydrogenase: atuD (PSm6_39720).
  Links (S)-(-)-Citronellal and Citronellate. (S)-(-)-Citronellal + NAD+ + H2O <=> Citronellate + NADH + H+ (R08096, EC 1.2.1.-). Catalysed by citronellol/citronellal dehydrogenase: atuB; citronellol/citronellal dehydrogenase: atuG.
  Links beta-Citronellol and (R)-(+)-Citronellal. beta-Citronellol + NAD+ <=> (R)-(+)-Citronellal + NADH + H+ (R10125, EC 1.1.1.-). Catalysed by citronellol/citronellal dehydrogenase: atuB; citronellol/citronellal dehydrogenase: atuG.
  Links (-)-Citronellol and (S)-(-)-Citronellal. (-)-Citronellol + NAD+ <=> (S)-(-)-Citronellal + NADH + H+ (R10126, EC 1.1.1.-). Catalysed by citronellol/citronellal dehydrogenase: atuB; citronellol/citronellal dehydrogenase: atuG.

[Compounds on the reference map, across all species]
Acetyl-CoA; 2-Methylpropanoyl-CoA; (+)-Camphor; (-)-Camphor; 3-(4-Methylpent-3-en-1-yl)pent-2-enedioyl-CoA; Geranial; Geraniol; Geranoyl-CoA; alpha-Pinene-oxide; 5-Oxo-1,2-campholide; (+)-Bornane-2,5-dione; 3-Methylcrotonyl-CoA; (+)-exo-5-Hydroxycamphor; (Z)-2-Methyl-5-isopropylhexa-2,5-dienal; 3-Hydroxy-3-(4-methylpent-3-en-1-yl)glutaryl-CoA; [(1R)-2,2,3-Trimethyl-5-oxocyclopent-3-enyl]acetyl-CoA; cis-Citral; (R)-(+)-Citronellal; beta-Citronellol; Nerol; alpha-Pinene; Pinocarvone; (S)-(-)-Citronellal; (-)-Citronellol; Myrtenol; Myrtenal; Myrtenic acid; Pinocarveol; trans-2-Methyl-5-isopropylhexa-2,5-dienal; trans-2-Methyl-5-isopropylhexa-2,5-dienoic acid; cis-2-Methyl-5-isopropylhexa-2,5-dienoic acid; trans-2-Methyl-5-isopropylhexa-2,5-dienoyl-CoA; cis-2-Methyl-5-isopropylhexa-2,5-dienoyl-CoA; 3-Hydroxy-2,6-dimethyl-5-methylene-heptanoyl-CoA; 2,6-Dimethyl-5-methylene-3-oxo-heptanoyl-CoA; 3-Isopropylbut-3-enoyl-CoA; 3-Isopropyl-3-butenoic acid; Geranic acid; Citronellate; Citronellyl-CoA; trans-Geranyl-CoA; 7-Methyl-3-oxo-6-octenoyl-CoA; (2E)-5-Methylhexa-2,4-dienoyl-CoA; 3-Hydroxy-5-methylhex-4-enoyl-CoA; 5-Methylhex-4-enoyl-CoA; 5-Methyl-3-oxo-4-hexenoyl-CoA; [(1R)-2,2,3-Trimethyl-5-oxocyclopent-3-enyl]acetate; Bornane-2,6-dione; [(2R)-3,3,4-Trimethyl-6-oxo-3,6-dihydro-1H-pyran-2-yl]acetyl-CoA; (+)-6-exo-Hydroxycamphor; (+)-6-endo-Hydroxycamphor; [(1S)-4-Hydroxy-2,2,3-trimethylcyclopent-3-enyl]acetate; (-)-Bornane-2,5-dione; (-)-5-Oxo-1,2-campholide; (-)-3-exo-Hydroxycamphor

The pathway described above: Pinene, camphor and geraniol degradation - Pseudomonas solani Sm006
KEGG pathway psoa00907
Class: Metabolism > Metabolism of terpenoids and polyketides

[Related pathways]
  Valine, leucine and isoleucine degradation; Limonene degradation
